Pathway: Naphthalene degradation - Listeria grayi
KEGG pathway lgz00626
Organism: Listeria grayi (Prokaryotes > Bacteria > Bacilli > Listeria)
The steps and any description are KEGG's general ones. This genome's genes are matched to them by orthology.
Class: Metabolism > Xenobiotics biodegradation and metabolism

## Reactions
- 1-Hydroxymethylnaphthalene => 1-Naphthaldehyde. 1-Hydroxymethylnaphthalene + NAD+ <=> 1-Naphthaldehyde + NADH + H+ (R06917, EC 1.1.1.1). Catalysed by S-(hydroxymethyl)glutathione dehydrogenase / alcohol dehydrogenase: frmA (NCTC10812_00125); acetaldehyde dehydrogenase / alcohol dehydrogenase: adhE (NCTC10812_01644).
- (2-Naphthyl)methanol => 2-Naphthaldehyde. (2-Naphthyl)methanol + NAD+ <=> 2-Naphthaldehyde + NADH + H+ (R06927, EC 1.1.1.1). Catalysed by S-(hydroxymethyl)glutathione dehydrogenase / alcohol dehydrogenase: frmA; acetaldehyde dehydrogenase / alcohol dehydrogenase: adhE.
